Pathway: Monobactam biosynthesis - Labrys sp. KNU-23
KEGG pathway lne00261
Organism: Labrys sp. KNU-23 (Prokaryotes > Bacteria > Alphaproteobacteria > Labrys)
Genes are placed on KEGG's reference pathway by orthology. The organism may not use every step.
Class: Metabolism > Biosynthesis of other secondary metabolites

[Reactions]
L-Aspartate => 4-Phospho-L-aspartate. ATP + L-Aspartate <=> ADP + 4-Phospho-L-aspartate (R00480, EC 2.7.2.4). Catalysed by aspartate kinase: FZC33_17355.
Sulfate => Adenylyl sulfate. ATP + Sulfate <=> Diphosphate + Adenylyl sulfate (R00529, EC 2.7.7.4). Catalysed by bifunctional enzyme CysN/CysC: cysN (FZC33_22725); sulfate adenylyltransferase subunit 2: cysD (FZC33_22720).
Pyruvate + L-Aspartate 4-semialdehyde => (2S,4S)-4-Hydroxy-2,3,4,5-tetrahydrodipicolinate. L-Aspartate 4-semialdehyde + Pyruvate <=> (2S,4S)-4-Hydroxy-2,3,4,5-tetrahydrodipicolinate + H2O (R10147, EC 4.3.3.7). Catalysed by 4-hydroxy-tetrahydrodipicolinate synthase: FZC33_27490, FZC33_02295, FZC33_13685, dapA (FZC33_06215), FZC33_07070, FZC33_09925, FZC33_31165.
(2S,4S)-4-Hydroxy-2,3,4,5-tetrahydrodipicolinate => 2,3,4,5-Tetrahydrodipicolinate. 2,3,4,5-Tetrahydrodipicolinate + NAD+ + H2O <=> (2S,4S)-4-Hydroxy-2,3,4,5-tetrahydrodipicolinate + NADH + H+ (R04198, EC 1.17.1.8). Catalysed by 4-hydroxy-tetrahydrodipicolinate reductase: FZC33_24990.
(2S,4S)-4-Hydroxy-2,3,4,5-tetrahydrodipicolinate => 2,3,4,5-Tetrahydrodipicolinate. 2,3,4,5-Tetrahydrodipicolinate + NADP+ + H2O <=> (2S,4S)-4-Hydroxy-2,3,4,5-tetrahydrodipicolinate + NADPH + H+ (R04199, EC 1.17.1.8). Catalysed by 4-hydroxy-tetrahydrodipicolinate reductase: FZC33_24990.

[Other genes on the map]
FZC33_18345: aspartate-semialdehyde dehydrogenase [K00133; EC 1.2.1.11]
